GMP biosynthesis via salvage pathway in Enterococcus plantarum

Class: Purine metabolism. Proteins placed by automatic annotation (unreviewed entries).

Sub-pathway: GMP from guanine
Step 1 of 1: hypoxanthine phosphoribosyltransferase (EC 2.4.2.8). Genes: hpt (CI088_05975, A0A2W3ZCK2)
  IMP + diphosphate = hypoxanthine + 5-phospho-alpha-D-ribose 1-diphosphate [RHEA:17973]
  GMP + diphosphate = guanine + 5-phospho-alpha-D-ribose 1-diphosphate [RHEA:25424]
